# Pls1
Organism: Rattus norvegicus (translated from human by orthology)
Evidence: text mining, prediction, high-throughput screens or automatic expansion of pathway diagrams; not curated as such by hand
Identifier: A0A0G2QC04

Text-mined or predicted regulation:
- Transcription factors without a cited paper, each regulates transcription of Pls1: Cdx2 [ReMap, DoRothEA confidence D]; Ets1, Fos, Foxp1, Gata3, Runx1, Tfap2c [PAZAR, DoRothEA confidence D]; Foxa1 [ARACNe-GTEx, PAZAR, DoRothEA confidence D]